# Inositol phosphate metabolism - Pyricularia pennisetigena
KEGG pathway ppei00562
Organism: Pyricularia pennisetigena (Eukaryotes > Fungi > Ascomycetes > Sordariomycetes)
Derived from the reference map by orthology, which does not show that the pathway is active here.
Class: Metabolism > Carbohydrate metabolism

## Inositol phosphate metabolism, PI=> PIP2 => Ins(1,4,5)P3 => Ins(1,3,4,5)P4 (module M00130, partly present)
1) 1-Phosphatidyl-D-myo-inositol => 1-Phosphatidyl-1D-myo-inositol 4-phosphate. ATP + 1-Phosphatidyl-D-myo-inositol <=> ADP + 1-Phosphatidyl-1D-myo-inositol 4-phosphate (R03361, EC 2.7.1.67). Catalysed by phosphatidylinositol 4-kinase A: PpBr36_05402; phosphatidylinositol 4-kinase type 2: PpBr36_01784; phosphatidylinositol 4-kinase B: PpBr36_05877.
2) 1-Phosphatidyl-1D-myo-inositol 4-phosphate => 1-Phosphatidyl-D-myo-inositol 4,5-bisphosphate. ATP + 1-Phosphatidyl-1D-myo-inositol 4-phosphate <=> ADP + 1-Phosphatidyl-D-myo-inositol 4,5-bisphosphate (R03469, EC 2.7.1.68). Catalysed by 1-phosphatidylinositol-4-phosphate 5-kinase: PpBr36_06172.
3) 1-Phosphatidyl-D-myo-inositol 4,5-bisphosphate => D-myo-Inositol 1,4,5-trisphosphate. 1-Phosphatidyl-D-myo-inositol 4,5-bisphosphate + H2O <=> D-myo-Inositol 1,4,5-trisphosphate + 1,2-Diacyl-sn-glycerol (R03435, EC 3.1.4.11). Catalysed by phosphatidylinositol phospholipase C, delta: PpBr36_07028.
4) D-myo-Inositol 1,4,5-trisphosphate => 1D-myo-Inositol 1,3,4,5-tetrakisphosphate. Reaction R03433. No gene is listed for this step.

## Further reactions
- 1D-myo-Inositol 3-phosphate => myo-Inositol. 1D-myo-Inositol 3-phosphate + H2O <=> myo-Inositol + Orthophosphate (R01187, EC 3.1.3.25). Catalysed by myo-inositol-1(or 4)-monophosphatase: PpBr36_03005.
- 1D-myo-Inositol 1,3,4,6-tetrakisphosphate => 1D-myo-Inositol 1,3,4,5,6-pentakisphosphate. ATP + 1D-myo-Inositol 1,3,4,6-tetrakisphosphate <=> ADP + 1D-myo-Inositol 1,3,4,5,6-pentakisphosphate (R03478, EC 2.7.1.140). Catalysed by inositol-polyphosphate multikinase: PpBr36_05036.
- 1D-myo-Inositol 1,3,4,5,6-pentakisphosphate => Phytic acid. Phytic acid + ADP <=> 1D-myo-Inositol 1,3,4,5,6-pentakisphosphate + ATP (R05202, EC 2.7.1.158). Catalysed by inositol-pentakisphosphate 2-kinase: PpBr36_03553.
- 1-Phosphatidyl-D-myo-inositol => Inositol 1-phosphate. 1-Phosphatidyl-D-myo-inositol + H2O <=> Inositol 1-phosphate + 1,2-Diacyl-sn-glycerol (R03332, EC 3.1.4.11, 4.6.1.13). Catalysed by 1-phosphatidylinositol phosphodiesterase: PpBr36_00401; phosphatidylinositol phospholipase C, delta: PpBr36_07028.
- Inositol 1-phosphate => myo-Inositol. Inositol 1-phosphate + H2O <=> myo-Inositol + Orthophosphate (R01185, EC 3.1.3.25). Catalysed by myo-inositol-1(or 4)-monophosphatase: PpBr36_03005.
- 3-Oxopropanoate => Acetyl-CoA. 3-Oxopropanoate + CoA + NAD+ <=> Acetyl-CoA + CO2 + NADH + H+ (R00705, EC 1.2.1.18, 1.2.1.27). Catalysed by malonate-semialdehyde dehydrogenase (acetylating) / methylmalonate-semialdehyde dehydrogenase: PpBr36_01125.
- 3-Oxopropanoate => Acetyl-CoA. 3-Oxopropanoate + CoA + NADP+ <=> Acetyl-CoA + CO2 + NADPH + H+ (R00706, EC 1.2.1.18). Catalysed by malonate-semialdehyde dehydrogenase (acetylating) / methylmalonate-semialdehyde dehydrogenase: PpBr36_01125.
- Glycerone phosphate => D-Glyceraldehyde 3-phosphate. D-Glyceraldehyde 3-phosphate <=> Glycerone phosphate (R01015, EC 5.3.1.1). Catalysed by triosephosphate isomerase (TIM): PpBr36_00584, PpBr36_09501.
- myo-Inositol => D-Glucuronate. myo-Inositol + Oxygen <=> D-Glucuronate + H2O (R01184, EC 1.13.99.1). Catalysed by inositol oxygenase: PpBr36_03196.
- myo-Inositol => 1-Phosphatidyl-D-myo-inositol. CDP-diacylglycerol + myo-Inositol <=> CMP + 1-Phosphatidyl-D-myo-inositol (R01802, EC 2.7.8.11). Catalysed by CDP-diacylglycerol--inositol 3-phosphatidyltransferase: PpBr36_02052.
- 1-Phosphatidyl-D-myo-inositol => 1-Phosphatidyl-1D-myo-inositol 3-phosphate. ATP + 1-Phosphatidyl-D-myo-inositol <=> ADP + 1-Phosphatidyl-1D-myo-inositol 3-phosphate (R03362, EC 2.7.1.137). Catalysed by phosphatidylinositol 3-kinase: PpBr36_09478.
- 1-Phosphatidyl-D-myo-inositol 4,5-bisphosphate => 1-Phosphatidyl-1D-myo-inositol 4-phosphate. 1-Phosphatidyl-D-myo-inositol 4,5-bisphosphate + H2O <=> 1-Phosphatidyl-1D-myo-inositol 4-phosphate + Orthophosphate (R04404, EC 3.1.3.36). Catalysed by inositol polyphosphate 5-phosphatase INPP5B/F: PpBr36_07955; synaptojanin: PpBr36_05362.
- 1-Phosphatidyl-1D-myo-inositol 3-phosphate => 1-Phosphatidyl-1D-myo-inositol 3,5-bisphosphate. ATP + 1-Phosphatidyl-1D-myo-inositol 3-phosphate <=> ADP + 1-Phosphatidyl-1D-myo-inositol 3,5-bisphosphate (R05802, EC 2.7.1.150). Catalysed by 1-phosphatidylinositol-3-phosphate 5-kinase: PpBr36_00547.
- 1-Phosphatidyl-1D-myo-inositol 3,5-bisphosphate => 1-Phosphatidyl-1D-myo-inositol 5-phosphate. 1-Phosphatidyl-1D-myo-inositol 3,5-bisphosphate + H2O <=> 1-Phosphatidyl-1D-myo-inositol 5-phosphate + Orthophosphate (R10928, EC 3.1.3.95). Catalysed by myotubularin-related protein 6/7/8: PpBr36_05160.
- Phosphatidylinositol-3,4,5-trisphosphate => 1-Phosphatidyl-1D-myo-inositol 3,4-bisphosphate. Phosphatidylinositol-3,4,5-trisphosphate + H2O <=> 1-Phosphatidyl-1D-myo-inositol 3,4-bisphosphate + Orthophosphate (R09827, EC 3.1.3.36). Catalysed by inositol polyphosphate 5-phosphatase INPP5B/F: PpBr36_07955; synaptojanin: PpBr36_05362.
- 1-Phosphatidyl-1D-myo-inositol 3,5-bisphosphate => 1-Phosphatidyl-1D-myo-inositol 3-phosphate. 1-Phosphatidyl-1D-myo-inositol 3,5-bisphosphate + H2O <=> 1-Phosphatidyl-1D-myo-inositol 3-phosphate + Orthophosphate (R12124, EC 3.1.3.-). Catalysed by phosphatidylinositol 3,5-bisphosphate 5-phosphatase: PpBr36_01724.
- 1-Phosphatidyl-1D-myo-inositol 4-phosphate => 1-Phosphatidyl-D-myo-inositol. 1-Phosphatidyl-1D-myo-inositol 4-phosphate + H2O <=> 1-Phosphatidyl-D-myo-inositol + Orthophosphate (R11680, EC 3.1.3.-). Catalysed by phosphatidylinositol 4-phosphatase: PpBr36_00680.
- myo-Inositol 4-phosphate => myo-Inositol. myo-Inositol 4-phosphate + H2O <=> myo-Inositol + Orthophosphate (R01186, EC 3.1.3.25). Catalysed by myo-inositol-1(or 4)-monophosphatase: PpBr36_03005.
- D-myo-Inositol 1,4,5-trisphosphate => 1D-myo-Inositol 1,4,5,6-tetrakisphosphate. ATP + D-myo-Inositol 1,4,5-trisphosphate <=> ADP + 1D-myo-Inositol 1,4,5,6-tetrakisphosphate (R05800, EC 2.7.1.151). Catalysed by inositol-polyphosphate multikinase: PpBr36_05036.
- 1D-myo-Inositol 1,4,5,6-tetrakisphosphate => 1D-myo-Inositol 1,3,4,5,6-pentakisphosphate. ATP + 1D-myo-Inositol 1,4,5,6-tetrakisphosphate <=> ADP + 1D-myo-Inositol 1,3,4,5,6-pentakisphosphate (R05801, EC 2.7.1.151). Catalysed by inositol-polyphosphate multikinase: PpBr36_05036.
- Phytic acid => D-myo-Inositol 1,2,4,5,6-pentakisphosphate. Phytic acid + H2O <=> D-myo-Inositol 1,2,4,5,6-pentakisphosphate + Orthophosphate (R03371, EC 3.1.3.8). Catalysed by 3-phytase: PpBr36_03797.
- Phytic acid => 1-Diphosinositol pentakisphosphate. ATP + Phytic acid <=> ADP + 1-Diphosinositol pentakisphosphate (R05799, EC 2.7.4.24). Catalysed by inositol-hexakisphosphate/diphosphoinositol-pentakisphosphate 1-kinase: PpBr36_02862.
- 1-Diphosinositol pentakisphosphate => 1D-myo-Inositol 1,5-bis(diphosphate) 2,3,4,6-tetrakisphosphate. ATP + 1-Diphosinositol pentakisphosphate <=> ADP + 1D-myo-Inositol 1,5-bis(diphosphate) 2,3,4,6-tetrakisphosphate (R10548, EC 2.7.4.21). Catalysed by inositol-hexakisphosphate 5-kinase: PpBr36_06971.
- Phytic acid => 5-PP-InsP5. ATP + Phytic acid <=> ADP + 5-PP-InsP5 (R09087, EC 2.7.4.21). Catalysed by inositol-hexakisphosphate 5-kinase: PpBr36_06971.
- 5-PP-InsP5 => 1D-myo-Inositol 1,5-bis(diphosphate) 2,3,4,6-tetrakisphosphate. ATP + 5-PP-InsP5 <=> ADP + 1D-myo-Inositol 1,5-bis(diphosphate) 2,3,4,6-tetrakisphosphate (R08964, EC 2.7.4.24). Catalysed by inositol-hexakisphosphate/diphosphoinositol-pentakisphosphate 1-kinase: PpBr36_02862.
- D-Glucose 6-phosphate <=> 1D-myo-Inositol 3-phosphate (R07324, EC 5.5.1.4). Catalysed by myo-inositol-1-phosphate synthase: PpBr36_03042.
